Nucleotide Salvage Pathway in Corynebacterium nuruki S6 4
Subsystem of EMBL GEMs Corynebacterium nuruki S6 4, a genome-scale metabolic model of Corynebacterium nuruki S6 4. It holds 84 reactions and 49 genes.
The model file names no subsystems; reactions are grouped by the subsystem or pathway that their identifiers have in BiGG, VMH, KEGG or MetaCyc, so a group may be only a fragment of its pathway.

1. Adenosine deaminase, EC 3.5.4.4
   Adenosine + H+ + H2O -> Inosine + Ammonium  (cytosol)
   Genes: WP_010119810.1

2. Inosine hydrolase, EC 3.2.2.8
   H2O + Inosine -> Hypoxanthine + D-Ribose  (cytosol)
   Genes: WP_010120365.1 or WP_010121614.1 or WP_083827090.1

3. Hypoxanthine dehydrogenase, EC 1.17.1.4
   H2O + Hypoxanthine + Nicotinamide adenine dinucleotide -> H+ + Nicotinamide adenine dinucleotide - reduced + Xanthine  (cytosol)
   Genes: WP_010121611.1 and WP_010121612.1

4. Purine-nucleoside phosphorylase (Xanthosine), EC 2.4.2.1
   Phosphate + Xanthosine <-> Alpha-D-Ribose 1-phosphate + Xanthine  (cytosol)
   Genes: WP_050801958.1

5. Purine-nucleoside phosphorylase (Adenosine), EC 2.4.2.1
   Adenosine + Phosphate <-> Adenine + Alpha-D-Ribose 1-phosphate  (cytosol)
   Genes: WP_050801958.1

6. Adenine phosphoribosyltransferase, EC 2.4.2.8
   Adenine + 5-Phospho-alpha-D-ribose 1-diphosphate -> AMP + Diphosphate  (cytosol)
   Genes: WP_010118723.1

7. Purine-nucleoside phosphorylase (Deoxyadenosine), EC 2.4.2.1
   Deoxyadenosine + Phosphate <-> 2-Deoxy-D-ribose 1-phosphate + Adenine  (cytosol)
   Genes: WP_050801958.1

8. Purine-nucleoside phosphorylase (Deoxyguanosine), EC 2.4.2.4
   Deoxyguanosine + Phosphate <-> 2-Deoxy-D-ribose 1-phosphate + Guanine  (cytosol)
   Genes: WP_050801958.1

9. Purine-nucleoside phosphorylase (Deoxyinosine), EC 2.4.2.4
   Deoxyinosine + Phosphate <-> 2-Deoxy-D-ribose 1-phosphate + Hypoxanthine  (cytosol)
   Genes: WP_050801958.1

10. Hypoxanthine phosphoribosyltransferase (Hypoxanthine), EC 2.4.2.8
   Hypoxanthine + 5-Phospho-alpha-D-ribose 1-diphosphate -> IMP + Diphosphate  (cytosol)
   Genes: WP_010118424.1 or WP_010120242.1

11. Purine-nucleoside phosphorylase (Inosine), EC 2.4.2.15
   Inosine + Phosphate <-> Hypoxanthine + Alpha-D-Ribose 1-phosphate  (cytosol)
   Genes: WP_050801958.1

12. Purine-nucleoside phosphorylase (Guanosine), EC 2.4.2.15
   Guanosine + Phosphate <-> Guanine + Alpha-D-Ribose 1-phosphate  (cytosol)
   Genes: WP_050801958.1

13. Guanine deaminase, EC 3.5.4.3
   Guanine + H+ + H2O -> Ammonium + Xanthine  (cytosol)
   Genes: WP_010121348.1

14. Xanthine dehydrogenase, EC 1.17.1.4
   H2O + Nicotinamide adenine dinucleotide + Xanthine -> H+ + Nicotinamide adenine dinucleotide - reduced + Urate  (cytosol)
   Genes: WP_029449633.1 or (WP_010121611.1 and WP_010121612.1)

15. Xanthine phosphoribosyltransferase, EC 2.4.2.8
   5-Phospho-alpha-D-ribose 1-diphosphate + Xanthine -> Diphosphate + Xanthosine 5'-phosphate  (cytosol)
   Genes: WP_010118424.1

16. Guanine phosphoribosyltransferase, EC 2.4.2.8
   Guanine + 5-Phospho-alpha-D-ribose 1-diphosphate -> GMP + Diphosphate  (cytosol)
   Genes: WP_010118424.1

17. Guanylate kinase (GMP:ATP), EC 2.7.4.8
   ATP + GMP <-> ADP + GDP  (cytosol)
   Genes: WP_010118652.1 or WP_010121416.1

18. Pyrimidine-nucleoside phosphorylase (uracil), EC 2.4.2.3
   Phosphate + Uridine <-> Alpha-D-Ribose 1-phosphate + Uracil  (cytosol)

19. Pyrimidine oxygenase
   H+ + Nicotinamide adenine dinucleotide - reduced + O2 + Uracil -> Nicotinamide adenine dinucleotide + Ureidoacrylate peracid  (cytosol)
   Genes: (WP_010120688.1 and WP_010120759.1) or (WP_010120688.1 and WP_010120765.1)

20. Peroxyureidoacrylate hydrolase, EC 3.5.1.110
   H2O + Ureidoacrylate peracid -> Carbamate + H+ + Peroxyaminoacrylate  (cytosol)
   Genes: WP_010121526.1

21. Carbamate deaminase, EC 4.2.1.104
   Carbamate + 2 H+ -> CO2 + Ammonium  (cytosol)
   Genes: none (spontaneous)

22. Peroxyaminoacrylate reductase
   Nicotinamide adenine dinucleotide - reduced + Peroxyaminoacrylate -> 3-Aminoacrylate + H2O + Nicotinamide adenine dinucleotide  (cytosol)
   Genes: WP_010121359.1

23. 3-aminoacrylate hydrolase, EC 3.5.1.-
   3-Aminoacrylate + H+ + H2O -> Malonate semialdehyde + Ammonium  (cytosol)
   Genes: WP_010121026.1

24. Uracil phosphoribosyltransferase, EC 2.4.2.9
   5-Phospho-alpha-D-ribose 1-diphosphate + Uracil -> Diphosphate + UMP  (cytosol)
   Genes: WP_010118662.1 or WP_010119777.1

25. UMP kinase, EC 2.7.4.4
   ATP + UMP <-> ADP + UDP  (cytosol)
   Genes: WP_010118358.1 or WP_010119007.1

26. Adenylate kinase, EC 2.7.4.3
   AMP + ATP <-> 2 ADP  (cytosol)
   Genes: WP_010119840.1

27. Adentylate kinase (GTP), EC 2.7.4.4
   AMP + GTP <-> ADP + GDP  (cytosol)
   Genes: WP_010119840.1

28. Adenylate cyclase, EC 4.6.1.1
   ATP -> CAMP + Diphosphate  (cytosol)
   Genes: WP_010120989.1 or WP_010121589.1

29. 3',5'-cyclic-nucleotide phosphodiesterase, EC 3.1.4.53
   CAMP + H2O -> AMP + H+  (cytosol)

30. Ap4A synthetase, EC 2.7.7
   2 ATP + H+ -> P1,P4-Bis(5'-adenosyl) tetraphosphate + Diphosphate  (cytosol)
   Genes: WP_010120215.1

31. Ap4A hydrolase, EC 3.6.1.41
   P1,P4-Bis(5'-adenosyl) tetraphosphate + H2O -> 2 ADP + 2 H+  (cytosol)

32. ATP amine hydrolysis (spontaneous), EC 3.5.4.18
   ATP + H+ + H2O -> ITP + Ammonium  (cytosol)
   Genes: none (spontaneous)

33. Adentylate kinase (ITP)
   AMP + ITP <-> ADP + IDP  (cytosol)
   Genes: WP_010119840.1

34. Nucleoside-triphosphatase (ITP), EC 3.6.1.5
   H2O + ITP -> H+ + IDP + Phosphate  (cytosol)
   Genes: WP_010119675.1

35. Nucleoside triphosphate pyrophosphorylase (itp), EC 3.6.1.8
   H2O + ITP -> H+ + IMP + Diphosphate  (cytosol)
   Genes: WP_010119464.1

36. Cytosine deaminase, EC 3.5.4.1
   Cytosine + H+ + H2O -> Ammonium + Uracil  (cytosol)
   Genes: WP_050801993.1

37. Cytidylate kinase (CMP), EC 2.7.4.25
   ATP + CMP <-> ADP + CDP  (cytosol)
   Genes: WP_010118358.1

38. Nucleoside-diphosphate kinase (ATP:CDP), EC 2.7.4.6
   ATP + CDP <-> ADP + CTP  (cytosol)
   Genes: WP_010121741.1

39. Nucleoside-triphosphatase (CTP), EC 3.6.1.5
   CTP + H2O -> CDP + H+ + Phosphate  (cytosol)
   Genes: WP_010119675.1

40. Pyruvate kinase(4), EC 2.7.1.40
   CDP + H+ + Phosphoenolpyruvate -> CTP + Pyruvate  (cytosol)

41. Nucleoside triphosphate pyrophosphorylase (ctp), EC 3.6.1.8
   CTP + H2O -> CMP + H+ + Diphosphate  (cytosol)
   Genes: WP_010119464.1

42. Ribonucleoside triphosphate reductase  CTP, EC 1.17.4.2
   CTP + Reduced thioredoxin -> DCTP + H2O + Oxidized thioredoxin  (cytosol)
   Genes: WP_010122489.1

43. DCTP deaminase, EC 3.5.4.13
   DCTP + H+ + H2O -> DUTP + Ammonium  (cytosol)
   Genes: WP_010120504.1

44. DUTP diphosphatase, EC 3.6.1.23
   DUTP + H2O -> DUMP + H+ + Diphosphate  (cytosol)
   Genes: WP_010118775.1 or WP_010119464.1 or WP_010120185.1

45. Thymidylate synthase, EC 2.1.1.45
   DUMP + 5,10-Methylenetetrahydrofolate -> 7,8-Dihydrofolate + DTMP  (cytosol)
   Genes: WP_010118865.1 or WP_010122022.1

46. DTMP kinase, EC 2.7.4.9
   ATP + DTMP <-> ADP + DTDP  (cytosol)
   Genes: WP_010119690.1

47. Nucleoside-diphosphate kinase (ATP:dTDP), EC 2.7.4.6
   ATP + DTDP <-> ADP + DTTP  (cytosol)
   Genes: WP_010121741.1

48. Nucleoside triphosphate pyrophosphorylase (dttp), EC 3.6.1.19
   DTTP + H2O -> DTMP + H+ + Diphosphate  (cytosol)
   Genes: WP_010119464.1

49. Nucleoside-diphosphate kinase (ATP:dUDP), EC 2.7.4.6
   ATP + DUDP <-> ADP + DUTP  (cytosol)
   Genes: WP_010121741.1

50. Nucleoside-diphosphate kinase (ATP:dCDP), EC 2.7.4.6
   ATP + DCDP <-> ADP + DCTP  (cytosol)
   Genes: WP_010121741.1

51. Nucleoside triphosphate pyrophosphorylase (dctp), EC 3.6.1.65
   DCTP + H2O -> DCMP + H+ + Diphosphate  (cytosol)
   Genes: WP_010119464.1

52. Cytidylate kinase (dCMP), EC 2.7.4.25
   ATP + DCMP <-> ADP + DCDP  (cytosol)
   Genes: WP_010118358.1

53. 5'-nucleotidase (dCMP), EC 3.1.3.89
   DCMP + H2O -> Deoxycytidine + Phosphate  (cytosol)

54. Deoxycytidine deaminase, EC 3.5.4.5
   Deoxycytidine + H+ + H2O -> Deoxyuridine + Ammonium  (cytosol)

55. Deoxyuridine kinase (ATP:Deoxyuridine), EC 2.7.1.21
   ATP + Deoxyuridine -> ADP + DUMP + H+  (cytosol)

56. Ribonucleoside-diphosphate reductase (CDP), EC 1.17.4.1
   CDP + Reduced thioredoxin -> DCDP + H2O + Oxidized thioredoxin  (cytosol)
   Genes: WP_010122489.1 or WP_010122538.1 or (WP_010120685.1 and WP_010120689.1) or (WP_010121916.1 and WP_010121920.1)

57. Deoxyadenosine deaminase, EC 3.5.4.4
   Deoxyadenosine + H+ + H2O -> Deoxyinosine + Ammonium  (cytosol)

58. GTP diphosphohydrolase, EC 3.6.1.5
   GTP + 2 H2O -> GMP + 2 H+ + 2 Phosphate  (cytosol)
   Genes: WP_010118721.1

59. GTP amine hydrolysis (spontaneous)
   GTP + H+ + H2O -> Ammonium + XTP  (cytosol)
   Genes: none (spontaneous)

60. Nucleoside triphosphate pyrophosphorylase (xtp), EC 3.6.1.66
   H2O + XTP -> H+ + Diphosphate + Xanthosine 5'-phosphate  (cytosol)
   Genes: WP_010121893.1

61. Nucleoside-diphosphate kinase (ATP:GDP), EC 2.7.4.6
   ATP + GDP <-> ADP + GTP  (cytosol)
   Genes: WP_010121741.1

62. Nucleoside-diphosphate kinase (ATP:UDP), EC 2.7.4.6
   ATP + UDP <-> ADP + UTP  (cytosol)
   Genes: WP_010121741.1

63. Nucleoside triphosphate pyrophosphorylase (utp), EC 3.6.1.8
   H2O + UTP -> H+ + Diphosphate + UMP  (cytosol)
   Genes: WP_010119464.1

64. Ribonucleoside triphosphate reductase  UTP, EC 1.17.4.2
   Reduced thioredoxin + UTP -> DUTP + H2O + Oxidized thioredoxin  (cytosol)
   Genes: WP_010122489.1

65. Ribonucleoside-triphosphate reductase (UTP) (flavodoxin)
   UTP + Flavodoxin (reduced) - obsolete -> DUTP + H2O + Flavodoxin (oxidized) - obsolete  (cytosol)

66. Nicotinate-nucleotide adenylyltransferase, EC 2.7.7.18
   ATP + H+ + Nicotinate D-ribonucleotide <-> Deamino-NAD+ + Diphosphate  (cytosol)
   Genes: WP_010121727.1

67. 5'-nucleotidase (CMP), EC 3.1.3.91
   CMP + H2O -> Cytidine + Phosphate  (cytosol)

68. Nucleoside-triphosphatase (GTP), EC 3.6.5.6
   GTP + H2O -> GDP + H+ + Phosphate  (cytosol)
   Genes: WP_010119675.1

69. Nucleoside triphosphate pyrophosphorylase (gtp), EC 3.6.1.8
   GTP + H2O -> GMP + H+ + Diphosphate  (cytosol)
   Genes: WP_010119464.1

70. Nucleoside triphosphate pyrophosphorylase (atp), EC 3.6.1.8
   ATP + H2O -> AMP + H+ + Diphosphate  (cytosol)
   Genes: WP_010119464.1

71. Nucleoside triphosphate tripolyhydrolase
   GTP + H2O -> Guanosine + Inorganic triphosphate  (cytosol)
   Genes: WP_010122372.1

72. Ribonucleoside-diphosphate reductase (ADP), EC 1.17.4.1
   ADP + Reduced thioredoxin -> DADP + H2O + Oxidized thioredoxin  (cytosol)
   Genes: WP_010122489.1 or WP_010122538.1

73. Deoxyadenylate kinase, EC 2.7.4.3
   ATP + DAMP <-> ADP + DADP  (cytosol)
   Genes: WP_010122529.1

74. Nucleoside-diphosphate kinase (ATP:dADP), EC 2.7.4.6
   ATP + DADP <-> ADP + DATP  (cytosol)
   Genes: WP_010121741.1

75. Nucleoside triphosphate pyrophosphorylase (datp), EC 3.6.1.19
   DATP + H2O -> DAMP + H+ + Diphosphate  (cytosol)
   Genes: WP_010119464.1

76. Ribonucleoside-diphosphate reductase (GDP), EC 1.17.4.1
   GDP + Reduced thioredoxin -> DGDP + H2O + Oxidized thioredoxin  (cytosol)
   Genes: WP_010122489.1 or WP_010122538.1 or (WP_010121916.1 and WP_010121920.1)

77. Deoxyguanylate kinase (dGMP:ATP), EC 2.7.4.8
   ATP + DGMP <-> ADP + DGDP  (cytosol)
   Genes: WP_010118652.1 or WP_010121416.1

78. Nucleoside-diphosphate kinase (ATP:dGDP), EC 2.7.4.6
   ATP + DGDP <-> ADP + DGTP  (cytosol)
   Genes: WP_010121741.1

79. Nucleoside triphosphate pyrophosphorylase (dgtp), EC 3.6.1.19
   DGTP + H2O -> DGMP + H+ + Diphosphate  (cytosol)
   Genes: WP_010119464.1

80. Nucleoside triphosphate tripolyhydrolase, EC 3.1.5.1
   DGTP + H2O -> Deoxyguanosine + Inorganic triphosphate  (cytosol)
   Genes: WP_010122372.1

81. Ribonucleoside-diphosphate reductase (UDP), EC 1.17.4.1
   Reduced thioredoxin + UDP -> DUDP + H2O + Oxidized thioredoxin  (cytosol)
   Genes: WP_010122489.1 or WP_010122538.1

82. Ribonucleoside triphosphate reductase  ATP, EC 1.17.4.2
   ATP + Reduced thioredoxin -> DATP + H2O + Oxidized thioredoxin  (cytosol)
   Genes: WP_010122489.1

83. Ribonucleoside triphosphate reductase  GTP, EC 1.17.4.2
   GTP + Reduced thioredoxin -> DGTP + H2O + Oxidized thioredoxin  (cytosol)
   Genes: WP_010122489.1

84. Xanthosine hydrolase, EC 3.2.2.1
   H2O + Xanthosine -> D-Ribose + Xanthine  (cytosol)
   Genes: WP_010121614.1 or WP_083827090.1